Organism: Davidia involucrata
Source: MapMan bin assignment (PLAZA 5.0)

Genes assigned to this bin (2):
- Dinv14073
- Dinv44610

MapMan bin: Photosynthesis > photophosphorylation > chlororespiration > NADH dehydrogenase-like (NDH) complex > subcomplex B > component PnsB5/NDH18
Identifier: 1.1.8.1.3.5
Parent bin: Photosynthesis > photophosphorylation > chlororespiration > NADH dehydrogenase-like (NDH) complex > subcomplex B
